Isopentenyl diphosphate biosynthesis via DXP pathway in Moraxella bovoculi 237

Class: Isoprenoid biosynthesis. Proteins placed by automatic annotation (unreviewed entries).

Sub-pathway: isopentenyl diphosphate from 1-deoxy-D-xylulose 5-phosphate
Step 1 of 6: 1-deoxy-D-xylulose-5-phosphate reductoisomerase (EC 1.1.1.267). Genes: dxr (MBO_00890, A0A066UNF1)
  2-C-methyl-D-erythritol 4-phosphate + NADP(+) = 1-deoxy-D-xylulose 5-phosphate + NADPH + H(+) [RHEA:13717]
Step 2 of 6: 2-C-methyl-D-erythritol 4-phosphate cytidylyltransferase (EC 2.7.7.60). Genes: ispD (MBO_06928, A0A066UBC8)
  2-C-methyl-D-erythritol 4-phosphate + CTP + H(+) = 4-CDP-2-C-methyl-D-erythritol + diphosphate [RHEA:13429]
Step 3 of 6: 4-(cytidine 5'-diphospho)-2-C-methyl-D-erythritol kinase (EC 2.7.1.148). Genes: ipk (MBO_08417, A0A066UK46)
  4-CDP-2-C-methyl-D-erythritol + ATP = 4-CDP-2-C-methyl-D-erythritol 2-phosphate + ADP + H(+) [RHEA:18437]
Step 4 of 6: 2-C-methyl-D-erythritol 2,4-cyclodiphosphate synthase (EC 4.6.1.12). Genes: ispF (MBO_01165, A0A066UNJ0)
  4-CDP-2-C-methyl-D-erythritol 2-phosphate = 2-C-methyl-D-erythritol 2,4-cyclic diphosphate + CMP [RHEA:23864]
Step 5 of 6: (E)-4-hydroxy-3-methylbut-2-enyl-diphosphate synthase (flavodoxin) (EC 1.17.7.3). Genes: ispG (MBO_07543, A0A066UKR6)
  (2E)-4-hydroxy-3-methylbut-2-enyl diphosphate + oxidized [flavodoxin] + H2O + 2 H(+) = 2-C-methyl-D-erythritol 2,4-cyclic diphosphate + reduced [flavodoxin] [RHEA:43604]
Step 6 of 6: 4-hydroxy-3-methylbut-2-enyl diphosphate reductase (EC 1.17.7.4). Genes: ispH (MBO_05489, A0A066UDS6)
  dimethylallyl diphosphate + 2 oxidized [2Fe-2S]-[ferredoxin] + H2O = (2E)-4-hydroxy-3-methylbut-2-enyl diphosphate + 2 reduced [2Fe-2S]-[ferredoxin] + 2 H(+) [RHEA:24825]
  isopentenyl diphosphate + 2 oxidized [2Fe-2S]-[ferredoxin] + H2O = (2E)-4-hydroxy-3-methylbut-2-enyl diphosphate + 2 reduced [2Fe-2S]-[ferredoxin] + 2 H(+) [RHEA:24488]
